Novobiocin biosynthesis - Crassaminicella profunda
KEGG pathway cprf00401
Organism: Crassaminicella profunda (Prokaryotes > Bacteria > Clostridia > Crassaminicella)
Projected from a reference pathway through KEGG orthologs, so not all of it need apply to this organism.
Class: Metabolism > Biosynthesis of other secondary metabolites

[Reactions]
* L-Tyrosine <=> 3-(4-Hydroxyphenyl)pyruvate. L-Tyrosine + 2-Oxoglutarate <=> 3-(4-Hydroxyphenyl)pyruvate + L-Glutamate (R00734, EC 2.6.1.1, 2.6.1.9). Catalysed by aspartate aminotransferase: K7H06_00630, K7H06_01290, K7H06_10725; histidinol-phosphate aminotransferase: hisC (K7H06_10095), hisC (K7H06_14660); aspartate aminotransferase: K7H06_02560.
* Prephenate => 3-(4-Hydroxyphenyl)pyruvate. Prephenate + NAD+ <=> 3-(4-Hydroxyphenyl)pyruvate + CO2 + NADH + H+ (R01728, EC 1.3.1.12). Catalysed by prephenate dehydrogenase: K7H06_11275.
